A KEGG organism pathway
Organism: Arenibacter algicola (Prokaryotes > Bacteria > Bacteroidota > Arenibacter)
Projected from a reference pathway through KEGG orthologs, so not all of it need apply to this organism.

## Reactions
Cyclohexane-1-carboxylate => trans-4-Hydroxycyclohexanecarboxylate. Cyclohexane-1-carboxylate + 2 Reduced ferredoxin + Oxygen + 2 H+ <=> trans-4-Hydroxycyclohexanecarboxylate + 2 Oxidized ferredoxin + H2O (R13327, EC 1.14.15.40). Catalysed by ferredoxin, 2Fe-2S: camB (AREALGSMS7_00208).
Catechol => 2-Hydroxymuconate semialdehyde. Catechol + Oxygen <=> 2-Hydroxymuconate semialdehyde (R00816, EC 1.13.11.2). Catalysed by catechol 2,3-dioxygenase: catE (AREALGSMS7_00342).
2-Hydroxy-2,4-pentadienoate => 4-Hydroxy-2-oxopentanoate. 2-Hydroxy-2,4-pentadienoate + H2O <=> 4-Hydroxy-2-oxopentanoate (R02601, EC 4.2.1.80). Catalysed by 2-keto-4-pentenoate hydratase: amnF (AREALGSMS7_03659).
3-Oxoadipyl-CoA => Succinyl-CoA + Acetyl-CoA. Succinyl-CoA + Acetyl-CoA <=> CoA + 3-Oxoadipyl-CoA (R00829, EC 2.3.1.16). Catalysed by acetyl-CoA acyltransferase: fadA (AREALGSMS7_04484).
2-Carboxy-2,5-dihydro-5-oxofuran-2-acetate <=> 2-Oxo-2,3-dihydrofuran-5-acetate. 2-Carboxy-2,5-dihydro-5-oxofuran-2-acetate <=> 2-Oxo-2,3-dihydrofuran-5-acetate + CO2 (R03470, EC 4.1.1.44). Catalysed by 4-carboxymuconolactone decarboxylase: AREALGSMS7_01731.
3-Hydroxypimeloyl-CoA => 3-Oxopimeloyl-CoA. 3-Hydroxypimeloyl-CoA + NAD+ <=> 3-Oxopimeloyl-CoA + NADH + H+ (R05305, EC 1.1.1.35). Catalysed by 3-hydroxyacyl-CoA dehydrogenase: fadN (AREALGSMS7_04482).
3-Oxopimeloyl-CoA => Glutaryl-CoA. 3-Oxopimeloyl-CoA + CoA <=> Glutaryl-CoA + Acetyl-CoA (R05586, EC 2.3.1.16). Catalysed by acetyl-CoA acyltransferase: fadA.
Glutaryl-CoA => Crotonoyl-CoA. Glutaryl-CoA + Electron-transferring flavoprotein <=> Crotonoyl-CoA + Reduced electron-transferring flavoprotein + CO2 (R02488, EC 1.3.8.6). Catalysed by glutaryl-CoA dehydrogenase: mmgC (AREALGSMS7_01909).
(S)-3-Hydroxybutanoyl-CoA => Acetoacetyl-CoA. (S)-3-Hydroxybutanoyl-CoA + NADP+ <=> Acetoacetyl-CoA + NADPH + H+ (R01976, EC 1.1.1.157). Catalysed by 3-hydroxybutyryl-CoA dehydrogenase: mmgB (AREALGSMS7_04637).
Acetoacetyl-CoA => Acetyl-CoA. 2 Acetyl-CoA <=> CoA + Acetoacetyl-CoA (R00238, EC 2.3.1.16, 2.3.1.9). Catalysed by acetyl-CoA C-acetyltransferase: phbA (AREALGSMS7_02882); acetyl-CoA acyltransferase: fadA.
3-Sulfocatechol => 2-Hydroxymuconate. 3-Sulfocatechol + Oxygen + H2O <=> 2-Hydroxymuconate + Sulfite (R07795, EC 1.13.11.2). Catalysed by catechol 2,3-dioxygenase: catE.

The pathway described above: Benzoate degradation - Arenibacter algicola
KEGG pathway aalg00362
Class: Metabolism > Xenobiotics biodegradation and metabolism
